Receptor: TMEM219
Organism: Pan troglodytes

Ligands in cell-cell communication lists:
- IGFBP3: listed by ConnectomeDB2025; inferred from the human pair; PMID 20353938